L-homocysteine biosynthesis in Legionella pneumophila subsp. pneumophila str. Philadelphia 1

Class: Amino-acid biosynthesis. Proteins placed by automatic annotation (unreviewed entries).

Sub-pathway: L-homocysteine from S-adenosyl-L-homocysteine
Step 1 of 1: adenosylhomocysteinase (EC 3.13.2.1). Genes: ahcY (lpg2021, Q5ZTY7)
  S-adenosyl-L-homocysteine + H2O = L-homocysteine + adenosine [RHEA:21708]
